# Protein biosynthesis > aminoacyl-tRNA synthetase activities > lysine-tRNA ligase

Organism: Triticum dicoccoides
Source: MapMan bin assignment (PLAZA 5.0)

Genes assigned to this bin (13):
TRIDC6AG035090, TRIDC3AG005990, TRIDC6BG041770, TRIDC3BG042210, TRIDC4BG005670, TRIDC4AG043230, TRIDC3AG006020, LOC119294719, TRIDC3BG008170, TRIDC5BG067990, TRIDC3BG008130, TRIDC3BG008140, TRIDC5AG063480

Identifier: 17.2.13
Parent bin: Protein biosynthesis > aminoacyl-tRNA synthetase activities
